D-ribose degradation in Geodermatophilus poikilotrophus

Class: Carbohydrate metabolism. Proteins placed by automatic annotation (unreviewed entries).

Sub-pathway: D-ribose 5-phosphate from beta-D-ribopyranose
Step 2 of 2: ribokinase (EC 2.7.1.15). Genes: rbsK (SAMN04488546_3976, A0A1I0HUF0)
  D-ribose + ATP = D-ribose 5-phosphate + ADP + H(+) [RHEA:13697]
